# GEM
Organism: Homo sapiens
Modification: phosphorylation
Evidence: text mining, prediction, high-throughput screens or automatic expansion of pathway diagrams; not curated as such by hand; the effect may be indirect
Protein name: GTP-binding protein GEM

Proteins and sites reported downstream:
1. DCK: Ser74 [REACH; PMID 23648290]
2. JUN: Ser73 [REACH, Sparser; PMID 25240403]
3. TP53: Ser15 [REACH; PMID 27551445, 27713122]